Pinene, camphor and geraniol degradation - Halobacillus naozhouensis
KEGG pathway hnz00907
Organism: Halobacillus naozhouensis (Prokaryotes > Bacteria > Bacilli > Halobacillus)
The steps and any description are KEGG's general ones. This genome's genes are matched to them by orthology.
Class: Metabolism > Metabolism of terpenoids and polyketides

## Reactions
3-Hydroxy-3-(4-methylpent-3-en-1-yl)glutaryl-CoA => 7-Methyl-3-oxo-6-octenoyl-CoA. 3-Hydroxy-3-(4-methylpent-3-en-1-yl)glutaryl-CoA <=> 7-Methyl-3-oxo-6-octenoyl-CoA + Acetate (R08090, EC 4.1.3.4). Catalysed by hydroxymethylglutaryl-CoA lyase: P9989_04515, P9989_11235.
7-Methyl-3-oxo-6-octenoyl-CoA => 5-Methylhex-4-enoyl-CoA. 7-Methyl-3-oxo-6-octenoyl-CoA + CoA <=> 5-Methylhex-4-enoyl-CoA + Acetyl-CoA (R08091, EC 2.3.1.16). Catalysed by acetyl-CoA acyltransferase: P9989_14945, P9989_20550.
(2E)-5-Methylhexa-2,4-dienoyl-CoA => 3-Hydroxy-5-methylhex-4-enoyl-CoA. (2E)-5-Methylhexa-2,4-dienoyl-CoA + H2O <=> 3-Hydroxy-5-methylhex-4-enoyl-CoA (R08093, EC 4.2.1.17). Catalysed by enoyl-CoA hydratase: P9989_18005.
5-Methyl-3-oxo-4-hexenoyl-CoA => 3-Methylcrotonyl-CoA. 5-Methyl-3-oxo-4-hexenoyl-CoA + CoA <=> 3-Methylcrotonyl-CoA + Acetyl-CoA (R08095, EC 2.3.1.16). Catalysed by acetyl-CoA acyltransferase: P9989_14945, P9989_20550.
cis-2-Methyl-5-isopropylhexa-2,5-dienoyl-CoA => 3-Hydroxy-2,6-dimethyl-5-methylene-heptanoyl-CoA. cis-2-Methyl-5-isopropylhexa-2,5-dienoyl-CoA + H2O <=> 3-Hydroxy-2,6-dimethyl-5-methylene-heptanoyl-CoA (R06411, EC 4.2.1.17). Catalysed by enoyl-CoA hydratase: P9989_18005.
trans-2-Methyl-5-isopropylhexa-2,5-dienoyl-CoA => 3-Hydroxy-2,6-dimethyl-5-methylene-heptanoyl-CoA. trans-2-Methyl-5-isopropylhexa-2,5-dienoyl-CoA + H2O <=> 3-Hydroxy-2,6-dimethyl-5-methylene-heptanoyl-CoA (R06412, EC 4.2.1.17). Catalysed by enoyl-CoA hydratase: P9989_18005.
